Oxidative Phosphorylation in Mycoplasma auris 15026
Subsystem of EMBL GEMs Mycoplasma auris 15026, a genome-scale metabolic model of Mycoplasma auris 15026. It holds 7 reactions and 3 genes.
The model file names no subsystems; reactions are grouped by the subsystem or pathway that their identifiers have in BiGG, VMH, KEGG or MetaCyc, so a group may be only a fragment of its pathway.

1. Calcium transport via ABC system (CA2abc), EC 3.6.3.8
   ATP [cytosol] + H2O [cytosol] + Calcium [extracellular space] -> ADP [cytosol] + Calcium [cytosol] + H+ [cytosol] + Phosphate [cytosol]
   Genes: WP_004424097.1

2. Cytochrome oxidase bo3 (ubiquinol-8: 4 protons) (periplasm) (CYTBO3_4pp)
   4 H+ [cytosol] + 0.5 O2 [cytosol] + Ubiquinol-8 [cytosol] -> H2O [cytosol] + Ubiquinone-8 [cytosol] + 4 H+ [periplasm]

3. Glucose dehydrogenase (ubiquinone-8 as acceptor) (GLCDe)
   Ubiquinone-8 [cytosol] + D-Glucose [extracellular space] + H2O [extracellular space] -> Ubiquinol-8 [cytosol] + D-Gluconate [extracellular space] + H+ [extracellular space]

4. L-Lactate dehydrogenase (ubiquinone) (L_LACD2), EC 1.1.2.3
   L-Lactate + Ubiquinone-8 -> Pyruvate + Ubiquinol-8  (cytosol)

5. Succinate dehyrdogenase (SUCD4)
   FADH2 + Ubiquinone-8 -> FAD + Ubiquinol-8  (cytosol)

6. Thioredoxin reductase (NADPH) (TRDR), EC 1.8.1.9
   H+ + NADPH + Oxidized thioredoxin -> NADP+ + Reduced thioredoxin  (cytosol)
   Genes: WP_004423158.1 or WP_004424988.1

7. Trithionate Reductase (TTONR2pp)
   Ubiquinol-8 [cytosol] + Trithionate [extracellular space] -> 4 H+ [cytosol] + Ubiquinone-8 [cytosol] + Sulfite [extracellular space] + Thiosulfate [extracellular space]

Genes: WP_004424097.1, WP_004423158.1, WP_004424988.1